Sulfur relay system - Methylophaga nitratireducenticrescens
KEGG pathway mej04122
Organism: Methylophaga nitratireducenticrescens (Prokaryotes > Bacteria > other Gammaproteobacteria > Methylophaga)
Projected from a reference pathway through KEGG orthologs, so not all of it need apply to this organism.
Class: Genetic Information Processing > Folding, sorting and degradation

Interactions and regulation (reference wiring, genes placed by orthology):
* Q7A_1500 [iscS] activates Q7A_856 [tusA]/Q7A_1289 [tusA].
* Q7A_810 [moaD] binds Q7A_2447 [moeB]/Q7A_729 [moeB]/Q7A_1839 [moeB].
* Q7A_810 [moaD] activates Q7A_809 [MOCS2B].
* Q7A_1500 [iscS] activates Q7A_2447 [moeB]/Q7A_729 [moeB]/Q7A_1839 [moeB].

Genes:
* Q7A_1500: cysteine desulfurase [K04487; EC 2.8.1.7]
* Q7A_856: response regulator SirA [K04085; EC 2.8.1.-]
* Q7A_1289: sulfurtransferase TusA [K04085; EC 2.8.1.-]
* Q7A_2072: tRNA 2-thiouridine(34) synthase MnmA [K00566; EC 2.8.1.13]
* Q7A_1287: tRNA (5-methylaminomethyl-2-thiouridylate)-methyltransferase [K00566; EC 2.8.1.13]
* Q7A_809: molybdopterin converting factor [K03635; EC 2.8.1.12]
* moaA (Q7A_439): GTP 3',8-cyclase MoaA [K03639; EC 4.1.99.22]
* moaA (Q7A_1887): GTP 3',8-cyclase MoaA [K03639; EC 4.1.99.22]
* Q7A_810: molybdopterin synthase sulfur carrier subunit [K03636]
* Q7A_2447: molybdopterin-synthase adenylyltransferase MoeB [K21029; EC 2.7.7.80]
* Q7A_729: molybdopterin biosynthesis protein MoeB [K21029; EC 2.7.7.80]
* Q7A_1839: thiamine biosynthesis protein ThiF [K21029; EC 2.7.7.80]
* moaC (Q7A_811): cyclic pyranopterin monophosphate synthase MoaC [K03637; EC 4.6.1.17]
* Q7A_470: molybdopterin adenylyltransferase [K03831; EC 2.7.7.75]
* moaB (Q7A_985): molybdenum cofactor biosynthesis protein [K03638; EC 2.7.7.75]
* thiS (Q7A_2104): thiamine biosynthesis protein ThiS [K03154]
